# Protein homeostasis > autophagy > nucleation complexes > phosphatidylinositol 3-kinase component VPS34/PI3K

Organism: Davidia involucrata
Source: MapMan bin assignment (PLAZA 5.0)

Genes assigned to this bin (2):
- Dinv24834
- Dinv15280

Identifier: 19.3.2.1
Parent bin: Protein homeostasis > autophagy > nucleation complexes
